MapMan bin: Protein biosynthesis > ribosome biogenesis > rRNA biosynthesis > post-transcriptional rRNA modification > pseudouridylation > H/ACA small nucleolar ribonucleoprotein (snoRNP) rRNA pseudouridylation complex
Species: Triticum turgidum
Database: MapMan bin assignment (PLAZA 5.0)
Identifier: 17.1.1.2.2.1
Parent bin: Protein biosynthesis > ribosome biogenesis > rRNA biosynthesis > post-transcriptional rRNA modification > pseudouridylation
Child terms with annotated genes: Protein biosynthesis > ribosome biogenesis > rRNA biosynthesis > post-transcriptional rRNA modification > pseudouridylation > H/ACA small nucleolar ribonucleoprotein (snoRNP) rRNA pseudouridylation complex > pseudouridine synthase component Nap57/CBF5 (3); Protein biosynthesis > ribosome biogenesis > rRNA biosynthesis > post-transcriptional rRNA modification > pseudouridylation > H/ACA small nucleolar ribonucleoprotein (snoRNP) rRNA pseudouridylation complex > core component Gar1 (3); Protein biosynthesis > ribosome biogenesis > rRNA biosynthesis > post-transcriptional rRNA modification > pseudouridylation > H/ACA small nucleolar ribonucleoprotein (snoRNP) rRNA pseudouridylation complex > core component Nop10 (2); Protein biosynthesis > ribosome biogenesis > rRNA biosynthesis > post-transcriptional rRNA modification > pseudouridylation > H/ACA small nucleolar ribonucleoprotein (snoRNP) rRNA pseudouridylation complex > non-core component Nhp2/Naf1 (4)

Protein biosynthesis > ribosome biogenesis > rRNA biosynthesis > post-transcriptional rRNA modification > pseudouridylation > H/ACA small nucleolar ribonucleoprotein (snoRNP) rRNA pseudouridylation complex > pseudouridine synthase component Nap57/CBF5 (3):
TRITD2Av1G044870 TRITD2Bv1G059110 TRITD2Av1G044880

Protein biosynthesis > ribosome biogenesis > rRNA biosynthesis > post-transcriptional rRNA modification > pseudouridylation > H/ACA small nucleolar ribonucleoprotein (snoRNP) rRNA pseudouridylation complex > core component Gar1 (3):
TRITD3Av1G198120, TRITD4Av1G094000, TRITD3Bv1G181570

Protein biosynthesis > ribosome biogenesis > rRNA biosynthesis > post-transcriptional rRNA modification > pseudouridylation > H/ACA small nucleolar ribonucleoprotein (snoRNP) rRNA pseudouridylation complex > core component Nop10 (2):
TRITD6Av1G146330, TRITD6Bv1G133080

Protein biosynthesis > ribosome biogenesis > rRNA biosynthesis > post-transcriptional rRNA modification > pseudouridylation > H/ACA small nucleolar ribonucleoprotein (snoRNP) rRNA pseudouridylation complex > non-core component Nhp2/Naf1 (4):
TRITD1Av1G190850 TRITD1Bv1G179550 TRITD6Av1G148340 TRITD6Bv1G131460
